Organism: Chenopodium quinoa
Source: MapMan bin assignment (MapMan store resource 546)

Genes assigned to this bin (2):
- aur62025794-ra
- aur62038110-ra

MapMan bin: Protein biosynthesis > organelle machinery > plastidial ribosome biogenesis > rRNA maturation > exoribonuclease (RNase R)
Identifier: 17.6.2.1.9
Parent bin: Protein biosynthesis > organelle machinery > plastidial ribosome biogenesis > rRNA maturation
